Organism: Paenibacillus oryzisoli. Proteins placed by automatic annotation (unreviewed entries).

Other members. Genes: A8708_28255 (A0A198A8W4)

Pathway: xylan degradation (glycan degradation) in Paenibacillus oryzisoli.
